Protein homeostasis > ubiquitin-proteasome system > ubiquitin-fold protein deconjugation > RUB deconjugation > deneddylase activities > hydrolase (UCH1/2)
Chara braunii, MapMan bin assignment (PLAZA 5.0)

Identifier: 19.2.3.3.2.1
Parent bin: Protein homeostasis > ubiquitin-proteasome system > ubiquitin-fold protein deconjugation > RUB deconjugation > deneddylase activities

Genes assigned to this bin (1):
- CBR_g541
